Organism: Marinicella litoralis. Proteins placed by automatic annotation (unreviewed entries).

Other members. Genes: C8D91_0238 (A0A4R6XYQ1)

Pathway: purine nucleoside salvage (purine metabolism) in Marinicella litoralis.
